Organism: Viridibacillus JNUCC-6, genome GCF_015159555.1 (Bacilli); 4 of 4 orthologous groups of one pathway present.

- ProB, Glutamate 5-kinase (COG0263; EC 2.7.2.11): JNUCC6_RS04715 (WP_193739888.1, 362 aa)
  L-glutamate + ATP = L-glutamyl 5-phosphate + ADP
- ProA, Gamma-glutamyl phosphate reductase (COG0014; EC 1.2.1.41): JNUCC6_RS04710 (WP_193739887.1, 415 aa)
  L-glutamate 5-semialdehyde + phosphate + NADP(+) = L-glutamyl 5-phosphate + NADPH + H(+)
- ProC, Pyrroline-5-carboxylate reductase (COG0345; EC 1.5.1.2): JNUCC6_RS03910 (WP_193739745.1, 269 aa), JNUCC6_RS06780 (WP_193740253.1, 265 aa)
  (1) L-proline + NAD(+) = (S)-1-pyrroline-5-carboxylate + NADH + 2 H(+). (2) L-proline + NADP(+) = (S)-1-pyrroline-5-carboxylate + NADPH + 2 H(+)
- OCDMu, Ornithine cyclodeaminase (COG2423; EC 4.3.1.12): JNUCC6_RS11560 (WP_193737480.1, 323 aa)
  L-ornithine = L-proline + NH4(+)

Pathway or system: Proline biosynthesis.
